Pathway: Phosphotransferase system (PTS) - Snodgrassella alvi
KEGG pathway salv02060
Organism: Snodgrassella alvi (Prokaryotes > Bacteria > Betaproteobacteria > Snodgrassella)
The steps and any description are KEGG's general ones. This genome's genes are matched to them by orthology.
Only part of this genome's gene assignments is listed here.
Class: Environmental Information Processing > Membrane transport

[Interactions and regulation (reference wiring, genes placed by orthology)]
  SALWKB2_0057 [ptsI] activates SALWKB2_0056 [ptsH] by phosphorylation.
  SALWKB2_0056 [ptsH] activates SALWKB2_0055 [manXa] by phosphorylation.
  SALWKB2_0055 [manXa] is linked to D-Mannose 6-phosphate (relation type not given).
  D-Mannose is linked to SALWKB2_0055 [manXa] (relation type not given).
  Nitrogen is linked to SALWKB2_1173 [ptsN] (relation type not given).

[Genes]
  SALWKB2_0056: Phosphocarrier protein, nitrogen regulation associated [K02784]
  SALWKB2_0055: PTS system, IIAB component [K02793; EC 2.7.1.191]
  SALWKB2_1173: PTS system nitrogen-specific IIA component, PtsN [K02806; EC 2.7.1.-]
  SALWKB2_0057: Phosphoenolpyruvate-protein phosphotransferase of PTS system [K08483; EC 2.7.3.9]
